External stimuli response > light > UV-A/blue light > PLP-mediated photoperception > photoreceptor (PLP)
Miscanthus sinensis, MapMan bin assignment (PLAZA 5.0)

Identifier: 26.1.2.4.1
Parent bin: External stimuli response > light > UV-A/blue light > PLP-mediated photoperception

Genes assigned to this bin (1):
- Misin05G039200
